A KEGG organism pathway
Organism: Mixta calida (Prokaryotes > Bacteria > Enterobacteria > Mixta)
The steps and any description are KEGG's general ones. This genome's genes are matched to them by orthology.

Reaction sequence 1 (genes listed for only part of it)
1) Acetyl-CoA + Oxaloacetate <=> Citrate. Citrate + CoA <=> Acetyl-CoA + H2O + Oxaloacetate (R00351, EC 2.3.3.1). Catalysed by citrate synthase: gltA (C2E16_06510).
2) Citrate <=> cis-Aconitate. Citrate <=> cis-Aconitate + H2O (R01325, EC 4.2.1.3). Catalysed by aconitate hydratase 2 / 2-methylisocitrate dehydratase: acnB (C2E16_04395); aconitate hydratase A / 2-methylisocitrate dehydratase: acnA (C2E16_11115).
3) cis-Aconitate <=> Isocitrate. Isocitrate <=> cis-Aconitate + H2O (R01900, EC 4.2.1.3). Catalysed by aconitate hydratase 2 / 2-methylisocitrate dehydratase: acnB; aconitate hydratase A / 2-methylisocitrate dehydratase: acnA.
4) Isocitrate => Glyoxylate. Reaction R00479. No gene is listed for this step.
5) Acetyl-CoA + Glyoxylate => (S)-Malate. Reaction R00472 or R00473 then R10612. No gene is listed for this step.
6) (S)-Malate <=> Oxaloacetate. (S)-Malate + NAD+ <=> Oxaloacetate + NADH + H+ (R00342, EC 1.1.1.37). Catalysed by malate dehydrogenase: C2E16_02550.

Further reactions
* 2-Phosphoglycolate => Glycolate. 2-Phosphoglycolate + H2O <=> Glycolate + Orthophosphate (R01334, EC 3.1.3.18). Catalysed by phosphoglycolate phosphatase: C2E16_01915.
* Hydrogen peroxide => Oxygen. 2 Hydrogen peroxide <=> Oxygen + 2 H2O (R00009, EC 1.11.1.6). Catalysed by catalase: C2E16_09320, C2E16_09665, C2E16_14410.
* Glycine => L-Serine. 5,10-Methylenetetrahydrofolate + Glycine + H2O <=> Tetrahydrofolate + L-Serine (R00945, EC 2.1.2.1). Catalysed by glycine hydroxymethyltransferase: C2E16_15735.
* Hydroxypyruvate => D-Glycerate. D-Glycerate + NAD+ <=> Hydroxypyruvate + NADH + H+ (R01388, EC 1.1.1.81). Catalysed by glyoxylate/hydroxypyruvate/2-ketogluconate reductase: C2E16_00405; glyoxylate/hydroxypyruvate reductase: C2E16_09160.
* Hydroxypyruvate => D-Glycerate. D-Glycerate + NADP+ <=> Hydroxypyruvate + NADPH + H+ (R01392, EC 1.1.1.79, 1.1.1.81). Catalysed by glyoxylate/hydroxypyruvate/2-ketogluconate reductase: C2E16_00405; glyoxylate/hydroxypyruvate reductase: C2E16_09160.
* Glycine => Ammonia. Glycine + Tetrahydrofolate + NAD+ <=> 5,10-Methylenetetrahydrofolate + Ammonia + CO2 + NADH + H+ (R01221, EC 1.4.1.27). Catalysed by glycine cleavage system P protein (glycine dehydrogenase): C2E16_17160; dihydrolipoyl dehydrogenase: lpdA (C2E16_04375); glycine cleavage system T protein (aminomethyltransferase): gcvT (C2E16_17170); glycine cleavage system H protein: gcvH (C2E16_17165).
* Formate <=> CO2. Formate + NAD+ <=> H+ + CO2 + NADH (R00519, EC 1.17.1.9). Catalysed by formate dehydrogenase major subunit: C2E16_09735; formate dehydrogenase iron-sulfur subunit: fdxH (C2E16_00875); formate dehydrogenase subunit gamma: C2E16_00870.
* Glycolaldehyde <=> Glycolate. Glycolaldehyde + NAD+ + H2O <=> Glycolate + NADH + H+ (R01333, EC 1.2.1.21). Catalysed by lactaldehyde dehydrogenase / glycolaldehyde dehydrogenase: C2E16_10655.
* Glycolate <=> Glyoxylate. Glycolate + NADP+ <=> Glyoxylate + NADPH + H+ (R00465, EC 1.1.1.79). Catalysed by glyoxylate/hydroxypyruvate/2-ketogluconate reductase: C2E16_00405; glyoxylate/hydroxypyruvate reductase: C2E16_09160.
* L-Glutamate => L-Glutamine. ATP + L-Glutamate + Ammonia <=> ADP + Orthophosphate + L-Glutamine (R00253, EC 6.3.1.2). Catalysed by glutamine synthetase: glnA (C2E16_20420).
* D-Glycerate <=> 2-Hydroxy-3-oxopropanoate. D-Glycerate + NAD+ <=> 2-Hydroxy-3-oxopropanoate + NADH + H+ (R01745, EC 1.1.1.60). Catalysed by 2-hydroxy-3-oxopropionate reductase: C2E16_16735.
* D-Glycerate <=> 2-Hydroxy-3-oxopropanoate. D-Glycerate + NADP+ <=> 2-Hydroxy-3-oxopropanoate + NADPH + H+ (R01747, EC 1.1.1.60). Catalysed by 2-hydroxy-3-oxopropionate reductase: C2E16_16735.
* D-Glycerate => 2-Phospho-D-glycerate. D-Glycerate + ATP <=> 2-Phospho-D-glycerate + ADP (R08572, EC 2.7.1.165). Catalysed by glycerate 2-kinase: C2E16_16730.
* Acetate => Acetyl-CoA. ATP + Acetate + CoA <=> AMP + Diphosphate + Acetyl-CoA (R00235, EC 6.2.1.1). Catalysed by acetyl-CoA synthetase: acs (C2E16_18915).
* 4-Hydroxy-2-oxoglutarate <=> Pyruvate + Glyoxylate (R00470, EC 4.1.3.42). Catalysed by 2-dehydro-3-deoxyphosphogluconate aldolase / (4S)-4-hydroxy-2-oxoglutarate aldolase: C2E16_12405.
* N-Formylderivatives => Formate. 10-Formyltetrahydrofolate + H2O <=> Formate + Tetrahydrofolate (R00944, EC 3.5.1.10). Catalysed by formyltetrahydrofolate deformylase: purU (C2E16_11335).

Compounds on the reference map, across all species
Oxygen; CO2; Ammonia; Pyruvate; Acetyl-CoA; L-Glutamate; 2-Oxoglutarate; Hydrogen peroxide; Acetate; Oxaloacetate; Glycine; Succinate; Glyoxylate; L-Aspartate; Formate; L-Glutamine; L-Serine; Succinyl-CoA; Propanoyl-CoA; Glycerone phosphate; Butanoyl-CoA; (S)-Malate; Citrate; Glycolate; Hydroxypyruvate; 3-Phospho-D-glycerate; Oxalate; D-Glycerate; Glycolaldehyde; Isocitrate; Oxalyl-CoA; Acetoacetyl-CoA; cis-Aconitate; meso-Tartaric acid; 2-Phospho-D-glycerate; (S)-Methylmalonyl-CoA; Formyl-CoA; Crotonoyl-CoA; Pentanoyl-CoA; (R,R)-Tartaric acid; Dihydroxyfumarate; 2-Phosphoglycolate; 4-Hydroxy-2-oxoglutarate; 2-Hydroxy-3-oxopropanoate; D-Ribulose 1,5-bisphosphate; (R)-Methylmalonyl-CoA; Ethylene glycol; Mesaconate; 3-Ethylmalate; 3-Oxalomalate; 3-Propylmalate; Formyl phosphate; 2-Hydroxy-3-oxoadipate; 2-Hydroxy-3-oxosuccinate; trans-2,3-Epoxysuccinate; (R)-3-Hydroxybutanoyl-CoA; L-threo-3-Methylaspartate; L-Malyl-CoA; Iminoaspartate; L-erythro-3-Methylmalyl-CoA; 2-Methylfumaryl-CoA; N-Formylderivatives; (2S)-Ethylmalonyl-CoA; (2S)-Methylsuccinyl-CoA; D-erythro-3-Hydroxyaspartate; (2R)-Ethylmalonyl-CoA; D-Ribulose 1-phosphate

The pathway described above: Glyoxylate and dicarboxylate metabolism - Mixta calida
KEGG pathway pcd00630
Class: Metabolism > Carbohydrate metabolism

Modules complete in this genome
* Glycine cleavage system (M00621)

Related pathways
* Glycolysis / Gluconeogenesis; Citrate cycle (TCA cycle); Pentose phosphate pathway; Ascorbate and aldarate metabolism; Fatty acid degradation; Purine metabolism; Alanine, aspartate and glutamate metabolism; Glycine, serine and threonine metabolism; Cysteine and methionine metabolism; Pyruvate metabolism; Carbon fixation by Calvin cycle; Vitamin B6 metabolism; Nitrogen metabolism
